Cell wall organisation > cellulose > cellulose-hemicellulose network assembly > regulatory protein (CTL)
Sequoiadendron giganteum, MapMan bin assignment (PLAZA 5.0)

Identifier: 21.1.2.1
Parent bin: Cell wall organisation > cellulose > cellulose-hemicellulose network assembly

Genes assigned to this bin (3):
- SEGI_16202
- SEGI_22855
- SEGI_29319
